One subsystem of AGORA2 Enterobacter cloacae ERR2221156, a genome-scale metabolic model of Enterobacter cloacae ERR2221156, version 2.01: 4 reactions and 3 genes.

reaction | equation | compartment | EC | gene rule | PMID
Dimethylallyltranstransferase | Dimethylallyl diphosphate + Isopentenyl diphosphate → Geranyl diphosphate + Diphosphate | cytosol | 2.5.1.1 | ERR2221156.contigs.RAST.CDS.3075 and unknown genes and ERR2221156.contigs.RAST.CDS.4715 | -
Geranyltranstransferase | Geranyl diphosphate + Isopentenyl diphosphate → Farnesyl diphosphate + Diphosphate | cytosol | 2.5.1.10 | ERR2221156.contigs.RAST.CDS.3075 and unknown genes and ERR2221156.contigs.RAST.CDS.4715 | -
Farnesyltranstransferase | Farnesyl diphosphate + Isopentenyl diphosphate → 2-trans,6-trans,10-trans-geranylgeranyl diphosphate(3-) + Diphosphate | cytosol | 2.5.1.29 | ERR2221156.contigs.RAST.CDS.4715 | -
Farnesyltranstransferase (Trans, Trans, Cis-Geranylgeranyl Diphosphate-Generating) | Farnesyl diphosphate + Isopentenyl diphosphate → Diphosphate + trans,trans,cis-Geranylgeranyl diphosphate | cytosol | 2.5.1.- | ERR2221156.contigs.RAST.CDS.2369 | -

Subsystem: Cholesterol metabolism